A KEGG organism pathway
Organism: Pseudomonas xanthosomatis (Prokaryotes > Bacteria > other Gammaproteobacteria > Pseudomonas)
Derived from the reference map by orthology, which does not show that the pathway is active here.

Reaction sequence 1 (genes listed for only part of it)
1. Acetyl-CoA <=> Acetoacetyl-CoA. 2 Acetyl-CoA <=> CoA + Acetoacetyl-CoA (R00238, EC 2.3.1.9). Catalysed by acetyl-CoA C-acetyltransferase: KSS93_13585, KSS93_17025, KSS93_20415, KSS93_26255, KSS93_07455.
2. Acetoacetyl-CoA + Acetyl-CoA => (S)-3-Hydroxy-3-methylglutaryl-CoA. Reaction R01978. No gene is listed for this step.
3. (S)-3-Hydroxy-3-methylglutaryl-CoA => Acetoacetate + Acetyl-CoA. (S)-3-Hydroxy-3-methylglutaryl-CoA <=> Acetyl-CoA + Acetoacetate (R01360, EC 4.1.3.4). Catalysed by hydroxymethylglutaryl-CoA lyase: KSS93_18815.
4. Acetoacetate <=> (R)-3-Hydroxybutanoate. (R)-3-Hydroxybutanoate + NAD+ <=> Acetoacetate + NADH + H+ (R01361, EC 1.1.1.30). Catalysed by 3-hydroxybutyrate dehydrogenase: hbdH (KSS93_18180).
5. From the product of step 3: Acetoacetate => Acetone. Reaction R01366. No gene is listed for this step.

Further reactions
* 4-Aminobutanoate <=> Succinate semialdehyde. 4-Aminobutanoate + 2-Oxoglutarate <=> Succinate semialdehyde + L-Glutamate (R01648, EC 2.6.1.19). Catalysed by 5-aminovalerate/4-aminobutyrate aminotransferase: gabT (KSS93_03135).
* Succinate semialdehyde => Succinate. Succinate semialdehyde + NAD+ + H2O <=> Succinate + NADH + H+ (R00713, EC 1.2.1.16, 1.2.1.24). Catalysed by succinate-semialdehyde dehydrogenase / glutarate-semialdehyde dehydrogenase: gabD (KSS93_03130); succinate-semialdehyde dehydrogenase: KSS93_17520.
* Succinate semialdehyde => Succinate. Succinate semialdehyde + NADP+ + H2O <=> Succinate + NADPH + H+ (R00714, EC 1.2.1.16, 1.2.1.79). Catalysed by succinate-semialdehyde dehydrogenase / glutarate-semialdehyde dehydrogenase: gabD; succinate-semialdehyde dehydrogenase: KSS93_17520.
* Acetoacetate <=> Acetoacetyl-CoA. Succinyl-CoA + Acetoacetate <=> Succinate + Acetoacetyl-CoA (R00410, EC 2.8.3.5). Catalysed by 3-oxoacid CoA-transferase subunit A: KSS93_16305; 3-oxoacid CoA-transferase subunit B: KSS93_16310.
* Succinate <=> Fumarate. Quinone + Succinate <=> Hydroquinone + Fumarate (R02164, EC 1.3.5.1). Catalysed by succinate dehydrogenase flavoprotein subunit: sdhA (KSS93_20810); succinate dehydrogenase iron-sulfur subunit: KSS93_20805; succinate dehydrogenase cytochrome b subunit: sdhC (KSS93_20820); succinate dehydrogenase membrane anchor subunit: sdhD (KSS93_20815).
* Pyruvate => (S)-2-Acetolactate. (S)-2-Acetolactate + CO2 <=> 2 Pyruvate (R00226, EC 2.2.1.6). Catalysed by acetolactate synthase I/II/III large subunit: KSS93_08625, KSS93_09450, KSS93_07135; acetolactate synthase I/III small subunit: ilvN (KSS93_07140).
* Butanoyl-CoA => Crotonoyl-CoA. Butanoyl-CoA + FAD <=> FADH2 + Crotonoyl-CoA (R01175, EC 1.3.8.1). Catalysed by butyryl-CoA dehydrogenase: KSS93_20410.
* Crotonoyl-CoA => Butanoyl-CoA. Butanoyl-CoA + NAD+ <=> Crotonoyl-CoA + NADH + H+ (R01171, EC 1.3.1.44). Catalysed by enoyl-[acyl-carrier protein] reductase / trans-2-enoyl-CoA reductase (NAD+): KSS93_07465.
* Crotonoyl-CoA <=> (S)-3-Hydroxybutanoyl-CoA. (S)-3-Hydroxybutanoyl-CoA <=> Crotonoyl-CoA + H2O (R03026, EC 4.2.1.17). Catalysed by enoyl-CoA hydratase: KSS93_20405; 3-hydroxyacyl-CoA dehydrogenase / enoyl-CoA hydratase / 3-hydroxybutyryl-CoA epimerase / enoyl-CoA isomerase: fadB (KSS93_11865).
* (S)-3-Hydroxybutanoyl-CoA <=> Acetoacetyl-CoA. (S)-3-Hydroxybutanoyl-CoA + NAD+ <=> Acetoacetyl-CoA + NADH + H+ (R01975, EC 1.1.1.35). Catalysed by 3-hydroxyacyl-CoA dehydrogenase / enoyl-CoA hydratase / 3-hydroxybutyryl-CoA epimerase / enoyl-CoA isomerase: fadB.
* (S)-3-Hydroxybutanoyl-CoA <=> Acetoacetyl-CoA. (S)-3-Hydroxybutanoyl-CoA + NADP+ <=> Acetoacetyl-CoA + NADPH + H+ (R01976, EC 1.1.1.157). Catalysed by 3-hydroxybutyryl-CoA dehydrogenase: KSS93_17030.
* (S)-3-Hydroxybutanoyl-CoA <=> (R)-3-Hydroxybutanoyl-CoA (R03276, EC 5.1.2.3). Catalysed by 3-hydroxyacyl-CoA dehydrogenase / enoyl-CoA hydratase / 3-hydroxybutyryl-CoA epimerase / enoyl-CoA isomerase: fadB.
* (R)-3-Hydroxybutanoyl-CoA <=> Poly-beta-hydroxybutyrate. n (R)-3-Hydroxybutanoyl-CoA <=> Poly-beta-hydroxybutyrate + n CoA (R04254, EC 2.3.1.304). Catalysed by poly[(R)-3-hydroxyalkanoate] polymerase subunit PhaC: phaC (KSS93_04085), phaC (KSS93_04095).
* 2-Hydroxyglutarate <=> 2-Hydroxyglutaryl-CoA. Acetyl-CoA + 2-Hydroxyglutarate <=> Acetate + 2-Hydroxyglutaryl-CoA (R04000, EC 2.8.3.12). Catalysed by glutaconate CoA-transferase, subunit A: KSS93_08515; glutaconate CoA-transferase, subunit B: KSS93_08520.
* Succinyl-CoA <=> Succinate. Succinyl-CoA + Acetate <=> Acetyl-CoA + Succinate (R10343, EC 2.8.3.18). Catalysed by succinyl-CoA:acetate CoA-transferase: KSS93_01405.

This pathway is Butanoate metabolism - Pseudomonas xanthosomatis.
KEGG pathway pxa00650
Class: Metabolism > Carbohydrate metabolism
